Ubiquinone biosynthesis in Niveomyces insectorum RCEF 264

Class: Cofactor biosynthesis. Proteins placed by automatic annotation (unreviewed entries).

Member: 2-methoxy-6-polyprenyl-1,4-benzoquinol methylase (EC 2.1.1.201). Genes: COQ5 (SPI_05626, A0A167TDU3)
  a 2-methoxy-6-(all-trans-polyprenyl)benzene-1,4-diol + S-adenosyl-L-methionine = a 5-methoxy-2-methyl-3-(all-trans-polyprenyl)benzene-1,4-diol + S-adenosyl-L-homocysteine + H(+) [RHEA:28286]
Member: 3-demethylubiquinol 3-O-methyltransferase (EC 2.1.1.64); polyprenyldihydroxybenzoate methyltransferase (EC 2.1.1.114). Genes: COQ3 (SPI_05089, A0A167TXY5)
  a 3-demethylubiquinol + S-adenosyl-L-methionine = a ubiquinol + S-adenosyl-L-homocysteine + H(+) [RHEA:44380]
  a 3-demethylubiquinone + S-adenosyl-L-methionine = a ubiquinone + S-adenosyl-L-homocysteine [RHEA:81215]
  a 3,4-dihydroxy-5-(all-trans-polyprenyl)benzoate + S-adenosyl-L-methionine = a 4-hydroxy-3-methoxy-5-(all-trans-polyprenyl)benzoate + S-adenosyl-L-homocysteine + H(+) [RHEA:44452]
Member: 4-hydroxybenzoate polyprenyltransferase (EC 2.5.1.39). Genes: SPI_06824 (A0A167QT35)
  an all-trans-polyprenyl diphosphate + 4-hydroxybenzoate = a 4-hydroxy-3-(all-trans-polyprenyl)benzoate + diphosphate [RHEA:44504]
Member: 3-demethoxyubiquinol 3-hydroxylase (EC 1.14.99.60). Genes: COQ7 (SPI_01178, A0A162JBN7)
  a 5-methoxy-2-methyl-3-(all-trans-polyprenyl)benzene-1,4-diol + AH2 + O2 = a 3-demethylubiquinol + A + H2O [RHEA:50908]
Member: 4-hydroxy-3-methoxy-5-polyprenylbenzoate decarboxylase (EC 4.1.1.130). Genes: COQ4 (SPI_02216, A0A167XUQ2)
  a 4-hydroxy-3-methoxy-5-(all-trans-polyprenyl)benzoate + H(+) = a 2-methoxy-6-(all-trans-polyprenyl)phenol + CO2 [RHEA:81179]
Member: 2-methoxy-6-polyprenylphenol 4-hydroxylase (EC 1.14.15.46); 4-hydroxy-3-polyprenylbenzoate 5-hydroxylase (EC 1.14.15.45). Genes: COQ6 (SPI_04879, A0A167UXZ5)
  a 2-methoxy-6-(all-trans-polyprenyl)phenol + 2 reduced [2Fe-2S]-[ferredoxin] + O2 + 2 H(+) = a 2-methoxy-6-(all-trans-polyprenyl)benzene-1,4-diol + 2 oxidized [2Fe-2S]-[ferredoxin] + H2O [RHEA:81183]
  a 4-hydroxy-3-(all-trans-polyprenyl)benzoate + 2 reduced [2Fe-2S]-[ferredoxin] + O2 + 2 H(+) = a 3,4-dihydroxy-5-(all-trans-polyprenyl)benzoate + 2 oxidized [2Fe-2S]-[ferredoxin] + H2O [RHEA:81195]
Other members. Genes: SPI_08742 (A0A167MLA1)
